EMBL GEMs Novosphingobium malaysiense MUSC 273: Exchange and demand reactions
Organism: Novosphingobium malaysiense MUSC 273
155 reactions.

Boundary reactions, extracellular space, both ways: D-Glucose; H2O; H+; 2-Phosphoglycolate; L-Leucine; 3-Methylbutanoic acid; 4-Hydroxybenzoate; L-Alanine; Chloride; L-alanine-D-glutamate-meso-2,6-diaminoheptanedioate-D-alanine; L-Arabinose; L Arabinitol; Acetaldehyde; Acetate; Choline; Phosphate; Adenosine; Inosine; Ammonium; Adenine; 2-Oxoglutarate; L-Malate; D-Alanyl-D-alanine; L-Asparagine; D-Alanine; Glycine; L-Arginine; AMP; D Arabinose; Fe3+; L-Lysine; Ornithine; Potassium; L-Proline; Methanol; R R 2 3 Butanediol; Butyrate (n-C4:0); Benzyl alcohol; Benzoate; Calcium; Cellulose (n=6 repeating units); Cellulose (n=4 repeating units); Choline sulfate; Citrate; Magnesium; Mn2+; Co2+; Zinc; Succinate; Formate; Oxalate; CMP; CO2; Cu2+; Cu+; Cyanate; O2; L-Glutamate; Cytidine; Diacetyl; Decanoate (n-C10:0); DCMP; Deoxycytidine; Dodecanoate (n-C12:0); DGMP; Deoxyguanosine; D-Serine; DTMP; Celluose (n=500 repeating units, beta-1,4 glc); D-Galacturonate; Hexadecanoate (n-C16:0); Hexadecenoate (n-C16:1); Octadecanoate (n-C18:0); Octadecenoate (n-C18:1); Tetradecanoate (n-C14:0); Ethanolamine; Ethanol; H2; Fe2+; Enterochelin; Fe-enterobactin; D-Fructose; Fumarate; D-Galactose; D-Galactonate; D-Gluconate; D-Glucarate; D-Glucuronate; Beta-1,3/1,4-glucan (Barley, n=1500, Glc beta1->3,4 Glc); Beta-1,3/1,4-glucan (Barley, n=6, Glc beta1->3,4 Glc); Beta-1,3/1,4-glucan (Barley, n=4, Glc beta1->3,4 Glc); Glycine betaine; Glycerol; GMP; Guanosine; Guanine; Hydrogen sulfide; Hexanesulfonate; L-Histidine; 4-Hydroxyphenylacetate; Hypoxanthine; Taurine; Isobutyrate; Indole 3 acetaldehyde; L-Isoleucine; IMP; Myo-Inositol; Alpha L Arabinan; Lactose; Laminaribiose; Laminarin (n=30 repeat units, beta -1,3 glc); Maltoheptaose; L-Methionine; Molybdate; Methanesulfonate; NMN; Nitrite; UMP; N Ribosylnicotinamide C11H15N2O5; Nitrate; Nitric oxide; Uridine; Undecaprenyl diphosphate galactose-rhamnose-mannose-abequose-acetyl; Octanoate (n-C8:0); Propionate (n-C3:0); L-Prolinylglycine; Putrescine; P-methyltoluene; Pyridoxine; Pyruvate; Sulfate; Urate; L-Valine; Raffinose; Spermidine; D-Ribose; Salmochelin-S4-Fe-III; Salmochelin-S4; Shikimate; Sulfur; Thymidine; Trimethylamine; Trimethylamine N-oxide; Toluene; Tetradecenoate (n-C14:1); Xanthine; Xanthosine 5'-phosphate; Xanthosine.
Boundary reactions, cytosol, leaves the system: 4-Hydroxy-benzyl alcohol; 5'-deoxyribose; Aminoacetaldehyde; Bis-molybdopterin guanine dinucleotide; Heme O; Lipoate (protein bound); Siroheme.